Organism: Brevibacillus panacihumi W25. Proteins placed by automatic annotation (unreviewed entries).

Member: molybdopterin molybdotransferase (EC 2.10.1.1). Genes: T458_13820 (V6M739), T458_10450 (V6M9H5), T458_08355 (V6MA90), T458_08360 (V6MIC7)
  adenylyl-molybdopterin + molybdate = Mo-molybdopterin + AMP + H(+) [RHEA:35047]
Member: GTP 3',8-cyclase (EC 4.1.99.22). Genes: moaA (T458_08350, V6M9C8)
  GTP + AH2 + S-adenosyl-L-methionine = (8S)-3',8-cyclo-7,8-dihydroguanosine 5'-triphosphate + 5'-deoxyadenosine + L-methionine + A + H(+) [RHEA:49576]
Member: cyclic pyranopterin monophosphate synthase (EC 4.6.1.17). Genes: moaC (T458_19880, V6M5J1)
  (8S)-3',8-cyclo-7,8-dihydroguanosine 5'-triphosphate = cyclic pyranopterin phosphate + diphosphate [RHEA:49580]
Other members. Genes: T458_08255 (V6MAE8)

Pathway: molybdopterin biosynthesis (cofactor biosynthesis) in Brevibacillus panacihumi W25.
